Organism: Rattus norvegicus (translated from human by orthology)
Evidence: text mining, prediction, high-throughput screens or automatic expansion of pathway diagrams; not curated as such by hand

Text-mined or predicted regulation:
1. Phosphorylation at Ser747 by Prkg1 [KEA; PMID 17570479]
2. Phosphorylation at Ser961 by Prkacb [KEA; PMID 17570479]

Target: Kit
Identifier: Q63116